Organism: Soonwooa buanensis. Proteins placed by automatic annotation (unreviewed entries).

Sub-pathway: L-histidine from 5-phospho-alpha-D-ribose 1-diphosphate
Step 1 of 9: ATP phosphoribosyltransferase (EC 2.4.2.17). Genes: hisG (SAMN05660477_00977, A0A1T5DSU9)
  1-(5-phospho-beta-D-ribosyl)-ATP + diphosphate = 5-phospho-alpha-D-ribose 1-diphosphate + ATP [RHEA:18473]
Step 3 of 9: phosphoribosyl-AMP cyclohydrolase (EC 3.5.4.19); phosphoribosyl-ATP diphosphatase (EC 3.6.1.31). Genes: hisI (SAMN05660477_00984, A0A1T5DSV2)
  1-(5-phospho-beta-D-ribosyl)-5'-AMP + H2O = 1-(5-phospho-beta-D-ribosyl)-5-[(5-phospho-beta-D-ribosylamino)methylideneamino]imidazole-4-carboxamide [RHEA:20049]
  1-(5-phospho-beta-D-ribosyl)-ATP + H2O = 1-(5-phospho-beta-D-ribosyl)-5'-AMP + diphosphate + H(+) [RHEA:22828]
Step 4 of 9: 1-(5-phosphoribosyl)-5-[(5-phosphoribosylamino)methylideneamino]imidazole-4-carboxamide isomerase (EC 5.3.1.16). Genes: hisA (SAMN05660477_00982, A0A1T5DSV8)
  1-(5-phospho-beta-D-ribosyl)-5-[(5-phospho-beta-D-ribosylamino)methylideneamino]imidazole-4-carboxamide = 5-[(5-phospho-1-deoxy-D-ribulos-1-ylimino)methylamino]-1-(5-phospho-beta-D-ribosyl)imidazole-4-carboxamide [RHEA:15469]
Step 5 of 9: imidazole glycerol-phosphate synthase (EC 4.3.2.10). Genes: hisF (SAMN05660477_00983, A0A1T5DTC7)
  5-[(5-phospho-1-deoxy-D-ribulos-1-ylimino)methylamino]-1-(5-phospho-beta-D-ribosyl)imidazole-4-carboxamide + L-glutamine = D-erythro-1-(imidazol-4-yl)glycerol 3-phosphate + 5-amino-1-(5-phospho-beta-D-ribosyl)imidazole-4-carboxamide + L-glutamate + H(+) [RHEA:24793]
Step 5 of 9: imidazole glycerol-phosphate synthase (EC 4.3.2.10); glutaminase (EC 3.5.1.2). Genes: hisH (SAMN05660477_00981, A0A1T5DSP2)
  5-[(5-phospho-1-deoxy-D-ribulos-1-ylimino)methylamino]-1-(5-phospho-beta-D-ribosyl)imidazole-4-carboxamide + L-glutamine = D-erythro-1-(imidazol-4-yl)glycerol 3-phosphate + 5-amino-1-(5-phospho-beta-D-ribosyl)imidazole-4-carboxamide + L-glutamate + H(+) [RHEA:24793]
  L-glutamine + H2O = L-glutamate + NH4(+) [RHEA:15889]
Step 6 of 9: imidazoleglycerol-phosphate dehydratase (EC 4.2.1.19); histidinol-phosphatase (EC 3.1.3.15). Genes: hisB (SAMN05660477_00980, A0A1T5DTD5)
  D-erythro-1-(imidazol-4-yl)glycerol 3-phosphate = 3-(imidazol-4-yl)-2-oxopropyl phosphate + H2O [RHEA:11040]
  L-histidinol phosphate + H2O = L-histidinol + phosphate [RHEA:14465]
Step 7 of 9: histidinol-phosphate transaminase (EC 2.6.1.9). Genes: hisC (SAMN05660477_00979, A0A1T5DSM9)
  L-histidinol phosphate + 2-oxoglutarate = 3-(imidazol-4-yl)-2-oxopropyl phosphate + L-glutamate [RHEA:23744]
Step 9 of 9: histidinol dehydrogenase (EC 1.1.1.23). Genes: hisD (SAMN05660477_00978, A0A1T5DSM4)
  L-histidinol + 2 NAD(+) + H2O = L-histidine + 2 NADH + 3 H(+) [RHEA:20641]

Pathway: L-histidine biosynthesis (amino-acid biosynthesis) in Soonwooa buanensis.
